Organism: Calamus simplicifolius
Source: MapMan bin assignment (PLAZA 5.0)

Genes assigned to this bin (2):
- CALSI_Maker00008721
- CALSI_Maker00030006

MapMan bin: Secondary metabolism > terpenoids > methylerythritol phosphate (MEP) pathway > 4-hydroxy-3-methylbut-2-enyl diphosphate synthase
Identifier: 9.1.2.7
Parent bin: Secondary metabolism > terpenoids > methylerythritol phosphate (MEP) pathway
